# Phosphotransferase system (PTS) - Corynebacterium ramonii FRC0011
KEGG pathway cus02060
Organism: Corynebacterium ramonii FRC0011 (Prokaryotes > Bacteria > Actinomycetota > Corynebacterium)
Projected from a reference pathway through KEGG orthologs, so not all of it need apply to this organism.
Class: Environmental Information Processing > Membrane transport

Interactions and regulation (reference wiring, genes placed by orthology)
  Key: -> activation, -| inhibition, => induced expression, =| repressed expression, --- binding, -+- dissociation, ..> indirect effect, -/- lost interaction, ... state change.
  ptsl -> ptsH (phosphorylation)
  ptsH -> nagE2; nagE1; ptsG; the complex of ulaA + sgaA; manP (phosphorylation)
  nagE2 is linked to D-Glucose 6-phosphate (relation type not given)
  nagE1 is linked to N-Acetyl-D-glucosamine 6-phosphate (relation type not given)
  nagE2 is linked to Maltose 6'-phosphate/D-Glucose 6-phosphate (relation type not given)
  ptsG is linked to Arbutin 6-phosphate/Salicin 6-phosphate (relation type not given)
  nagE2 is linked to Arbutin 6-phosphate/Salicin 6-phosphate/6-Phospho-beta-D-glucosyl-(1,4)-D-glucose (relation type not given)
  nagE2 is linked to N-Acetylmuramic acid 6-phosphate (relation type not given)
  nagE2 is linked to alpha,alpha'-Trehalose 6-phosphate (relation type not given)
  manP -> D-Mannose 6-phosphate (phosphorylation)
  The complex of ulaA + sgaA is linked to L-Ascorbate 6-phosphate (relation type not given)
  ptsH -> ptsF (phosphorylation)
  D-Glucose is linked to nagE2 (relation type not given)
  fruK is linked to beta-D-Fructose 1,6-bisphosphate (relation type not given)
  N-Acetyl-D-glucosamine is linked to nagE1 (relation type not given)
  Maltose/D-Glucose is linked to nagE2 (relation type not given)
  Arbutin/Salicin is linked to ptsG (relation type not given)
  Arbutin/Salicin/Cellobiose is linked to nagE2 (relation type not given)
  alpha,alpha-Trehalose is linked to nagE2 (relation type not given)
  N-Acetylmuramate is linked to nagE2 (relation type not given)
  D-Mannose -> manP (phosphorylation)
  Ascorbate is linked to the complex of ulaA + sgaA (relation type not given)

Genes
  ptsl (CulFRC11_1314): Phosphoenolpyruvate-protein phosphotransferase [K08483; EC 2.7.3.9]
  ptsH (CulFRC11_1318): Phosphocarrier protein HPr [K02784]
  nagE2 (CulFRC11_0172): PTS system N-acetylglucosamine-specific component II [K02777; EC 2.7.1.-]
  nagE1 (CulFRC11_0171): PTS system N-acetylglucosamine-specific component II [K02804; EC 2.7.1.193]
  ptsG (CulFRC11_1010): Phosphotransferase system II Component [K02757; EC 2.7.1.-]
  manP (CulFRC11_1412): PPTS system mannose-specific EIIBCA component [K25814; EC 2.7.1.191]
  sgaA (CulFRC11_0125): PTS sugar transporter [K02821; EC 2.7.1.194]
  ulaA (CulFRC11_0126): Ascorbate-specific permease IIC component [K03475]
  ptsF (CulFRC11_1317): PTS system fructose-specific EIIABC component [K02770; EC 2.7.1.202]
  fruK (CulFRC11_1316): 1-phosphofructokinase [K00882; EC 2.7.1.56]
